# Longevity regulating pathway - multiple species - Camelus bactrianus (Bactrian camel)
KEGG pathway cbai04213
Organism: Camelus bactrianus (Bactrian camel) (Eukaryotes > Animals > Mammals > Artiodactyla)
Projected from a reference pathway through KEGG orthologs, so not all of it need apply to this organism.
Class: Organismal Systems > Aging

[Interactions and regulation (reference wiring, genes placed by orthology)]
IGF1 activates IGF1R.
IGF1R activates HRAS/KRAS/NRAS.
HRAS/KRAS/NRAS activates PIK3CA group (PIK3CA, PIK3CB, PIK3CD, PIK3R1, PIK3R3, PIK3R2).
PIK3CA group activates Phosphatidylinositol-3,4,5-trisphosphate.
Phosphatidylinositol-3,4,5-trisphosphate activates AKT2/AKT1/AKT3.
AKT2/AKT1/AKT3 activates ADCY1 group (ADCY1, ADCY2, ADCY3, ADCY4, ADCY5, ADCY6, ADCY7, ADCY8, ADCY9).
AKT2/AKT1/AKT3 inhibits FOXO1/FOXO3 by phosphorylation.
AKT2/AKT1/AKT3 activates MTOR/RPTOR/AKT1S1 by phosphorylation.
AKT2/AKT1/AKT3 indirectly activates PRKAA1 group (PRKAA1, PRKAA2, PRKAB2, PRKAB1, PRKAG3, PRKAG2, PRKAG1).
ADCY1 group activates 3',5'-Cyclic AMP.
3',5'-Cyclic AMP activates PRKACA/PRKACB.
PRKACA/PRKACB inhibits FOXO1/FOXO3 by phosphorylation.
FOXO1/FOXO3 induces expression of SOD2, CAT and ATG5.
PRKAA1 group inhibits MTOR/RPTOR/AKT1S1.
MTOR/RPTOR/AKT1S1 activates RPS6KB1/RPS6KB2 by phosphorylation.
INSR activates IRS1/IRS4/105078567 [IRS3].
IRS1/IRS4/105078567 [IRS3] activates PIK3CA group.
IGF1R activates IRS1 and PIK3CA group.
IRS1 activates PIK3CA group.
AKT2/AKT1/AKT3 inhibits FOXO3 by phosphorylation.
AKT2/AKT1/AKT3 activates MTOR/RPTOR by phosphorylation.
FOXO3 induces expression of SOD2/SOD1 and HSPA6 group (HSPA6, HSPA1A, HSPA1B, HSPA1L, HSPA8, CRYAB).
MTOR/RPTOR activates RPS6KB1/RPS6KB2 by phosphorylation.
MTOR/RPTOR inhibits EIF4EBP2.
EIF4EBP2 induces expression of SOD2/SOD1 and HSPA6 group.
SIRT1 activates FOXO1/FOXO3.
PRKAA1 group inhibits MTOR/RPTOR.
HDAC1/HDAC2 indirectly inhibits SIRT1.
INSR activates IRS1 and PIK3CA/PIK3CB/PIK3CD.
IRS1 activates PIK3CA/PIK3CB/PIK3CD.
PIK3CA/PIK3CB/PIK3CD activates Phosphatidylinositol-3,4,5-trisphosphate.
RPS6KB1/RPS6KB2 inhibits FOXA2.
FOXA2 induces expression of SOD2 and CAT.
FOXO3 induces expression of SOD2 and CAT.
SIRT1 activates FOXO3.

[Genes]
PIK3CA (105063312): LOW QUALITY PROTEIN: phosphatidylinositol 4,5-bisphosphate 3-kinase catalytic subunit alpha isoform [K00922; EC 2.7.1.153]
PIK3CB (105066839): LOW QUALITY PROTEIN: phosphatidylinositol 4,5-bisphosphate 3-kinase catalytic subunit beta isoform [K00922; EC 2.7.1.153]
PIK3CD (105071167): LOW QUALITY PROTEIN: phosphatidylinositol 4,5-bisphosphate 3-kinase catalytic subunit delta isoform [K00922; EC 2.7.1.153]
PIK3R1 (105064416): phosphatidylinositol 3-kinase regulatory subunit alpha [K02649]
PIK3R3 (105065663): phosphatidylinositol 3-kinase regulatory subunit gamma [K02649]
PIK3R2 (105082679): phosphatidylinositol 3-kinase regulatory subunit beta [K02649]
HRAS (105069943): GTPase HRas isoform X1 [K02833]
HSPA6 (105068023): heat shock 70 kDa protein 6 [K03283]
HSPA1A (105074047): heat shock 70 kDa protein 1B-like [K03283]
HSPA1B (105074048): LOW QUALITY PROTEIN: heat shock 70 kDa protein 1A/1B [K03283]
HSPA1L (105074049): heat shock 70 kDa protein 1-like [K03283]
HSPA8 (105078638): LOW QUALITY PROTEIN: heat shock cognate 71 kDa protein [K03283]
CLPB (105083291): ATP-dependent Clp protease ATP-binding subunit ClpB [K03695]
CAT (105076516): catalase [K03781; EC 1.11.1.6]
PRKACA (105068302): cAMP-dependent protein kinase catalytic subunit alpha isoform X1 [K04345; EC 2.7.11.11]
PRKACB (105075498): cAMP-dependent protein kinase catalytic subunit beta isoform X1 [K04345; EC 2.7.11.11]
AKT2 (105062855): RAC-beta serine/threonine-protein kinase [K04456; EC 2.7.11.1]
AKT1 (105079975): RAC-alpha serine/threonine-protein kinase [K04456; EC 2.7.11.1]
AKT3 (105083596): RAC-gamma serine/threonine-protein kinase [K04456; EC 2.7.11.1]
INSR (105078270): insulin receptor isoform X1 [K04527; EC 2.7.10.1]
SOD2 (105077361): superoxide dismutase [Mn], mitochondrial [K04564; EC 1.15.1.1]
SOD1 (105070249): superoxide dismutase [Cu-Zn] [K04565; EC 1.15.1.1]
RPS6KB1 (105065845): ribosomal protein S6 kinase beta-1 isoform X1 [K04688; EC 2.7.11.1]
RPS6KB2 (105070333): ribosomal protein S6 kinase beta-2 isoform X1 [K04688; EC 2.7.11.1]
IGF1R (105075161): insulin-like growth factor 1 receptor [K05087; EC 2.7.10.1]
IGF1 (105075052): insulin-like growth factor I isoform X1 [K05459]
HDAC1 (105066765): histone deacetylase 1 [K06067; EC 3.5.1.98]
HDAC2 (105077144): histone deacetylase 2 [K06067; EC 3.5.1.98]
PRKAA1 (105070805): 5'-AMP-activated protein kinase catalytic subunit alpha-1 [K07198; EC 2.7.11.31]
PRKAA2 (105071667): 5'-AMP-activated protein kinase catalytic subunit alpha-2 [K07198; EC 2.7.11.31]
PRKAB2 (105079157): 5'-AMP-activated protein kinase subunit beta-2 isoform X1 [K07199]
PRKAB1 (105080553): 5'-AMP-activated protein kinase subunit beta-1 [K07199]
PRKAG3 (105064024): 5'-AMP-activated protein kinase subunit gamma-3 isoform X1 [K07200]
PRKAG2 (105067027): 5'-AMP-activated protein kinase subunit gamma-2 [K07200]
PRKAG1 (105076196): 5'-AMP-activated protein kinase subunit gamma-1 isoform X1 [K07200]
FOXO1 (105066187): forkhead box protein O1 [K07201]
MTOR (105070974): serine/threonine-protein kinase mTOR [K07203; EC 2.7.11.1]
RPTOR (105065574): regulatory-associated protein of mTOR [K07204]
KRAS (105062297): GTPase KRas [K07827]
NRAS (105079555): GTPase NRas [K07828]
FOXA2 (105083202): hepatocyte nuclear factor 3-beta [K08035]
ADCY1 (105080525): adenylate cyclase type 1 [K08041; EC 4.6.1.1]
ADCY2 (105081234): adenylate cyclase type 2 [K08042; EC 4.6.1.1]
ADCY3 (105063873): adenylate cyclase type 3 isoform X1 [K08043; EC 4.6.1.1]
ADCY4 (105068818): adenylate cyclase type 4 [K08044; EC 4.6.1.1]
ADCY5 (105081635): adenylate cyclase type 5 [K08045; EC 4.6.1.1]
ADCY6 (105076187): adenylate cyclase type 6 [K08046; EC 4.6.1.1]
ADCY7 (105074271): adenylate cyclase type 7 isoform X1 [K08047; EC 4.6.1.1]
ADCY8 (105082946): adenylate cyclase type 8 [K08048; EC 4.6.1.1]
ADCY9 (105064797): adenylate cyclase type 9 [K08049; EC 4.6.1.1]
ATG5 (105077089): autophagy protein 5 isoform X1 [K08339]
FOXO3 (105077103): forkhead box protein O3 [K09408]
CRYAB (105080048): crystallin, alpha B [K09542]
SIRT1 (105066389): NAD-dependent protein deacetylase sirtuin-1 [K11411; EC 2.3.1.286]
IRS1 (105064075): insulin receptor substrate 1 [K16172]
AKT1S1 (105062650): LOW QUALITY PROTEIN: proline-rich AKT1 substrate 1 [K16184]
105078567: uncharacterized protein LOC105078567 [K17445]
IRS4 (105061987): insulin receptor substrate 4 [K17446]
EIF4EBP2 (105066341): eukaryotic translation initiation factor 4E binding protein 2 [K18644]
